Organism: Baia soyae. Proteins placed by automatic annotation (unreviewed entries).

Member: phosphatidylglycerol--prolipoprotein diacylglyceryl transferase (EC 2.5.1.145). Genes: lgt (EDD57_10743, A0A4R2RY78)
  L-cysteinyl-[prolipoprotein] + a 1,2-diacyl-sn-glycero-3-phospho-(1'-sn-glycerol) = an S-1,2-diacyl-sn-glyceryl-L-cysteinyl-[prolipoprotein] + sn-glycerol 1-phosphate + H(+) [RHEA:56712]

Pathway: lipoprotein biosynthesis (diacylglyceryl transfer) (protein modification) in Baia soyae.
